EMBL GEMs Actinopolymorpha alba DSM 45243: Folate Metabolism
Organism: Actinopolymorpha alba DSM 45243
13 reactions and 15 genes.
The model file names no subsystems; reactions are grouped by the subsystem or pathway that their identifiers have in BiGG, VMH, KEGG or MetaCyc, so a group may be only a fragment of its pathway.

- Glycolaldehyde + H2O + NAD+ => Glycolate + 2 H+ + NADH in the cytosol. Glycolaldehyde dehydrogenase (EC 1.2.1.21), encoded by WP_020578689.1 or WP_020580404.1.
- ATP + 2 Amino 4 hydroxy 6 hydroxymethyl 7 8 dihydropteridine => AMP + H+ + 2 Amino 4 hydroxy 6 hydroxymethyl 7 8 dihydropteridine diphosphate in the cytosol. 2-amino-4-hydroxy-6-hydroxymethyldihydropteridine diphosphokinase, encoded by WP_020579450.1.
- 4-Aminobenzoate + 2 Amino 4 hydroxy 6 hydroxymethyl 7 8 dihydropteridine diphosphate => Dihydropteroate + Diphosphate in the cytosol. Dihydropteroate synthase (EC 2.5.1.15), encoded by WP_020574477.1 or WP_020579450.1 or WP_020580248.1 or WP_084678679.1.
- 5-Formyltetrahydrofolate + H+ => H2O + 5,10-Methenyltetrahydrofolate in the cytosol. Aminomethyltransferase (EC 2.1.2.10), encoded by WP_020573300.1.
- H2O + 5,10-Methenyltetrahydrofolate <=> 10-Formyltetrahydrofolate + H+ in the cytosol. Methenyltetrahydrofolate cyclohydrolase (EC 3.5.4.9), encoded by WP_020574333.1 or WP_020574334.1 or WP_020575653.1.
- 10-Formyltetrahydrofolate + H2O => Formate + H+ + 5,6,7,8-Tetrahydrofolate in the cytosol. Formyltetrahydrofolate deformylase (EC 3.5.1.10), encoded by WP_020575654.1.
- ATP + Formate + 5,6,7,8-Tetrahydrofolate => 10-Formyltetrahydrofolate + ADP + Phosphate in the cytosol. Formate-tetrahydrofolate ligase (EC 6.3.4.3), encoded by WP_020574334.1.
- Glycine + NAD+ + 5,6,7,8-Tetrahydrofolate => CO2 + 5,10-Methylenetetrahydrofolate + NADH + Ammonium in the cytosol. Glycine Cleavage System (EC 2.1.2.10), encoded by WP_020573575.1.
- 5,10-Methylenetetrahydrofolate + NADP+ <=> 5,10-Methenyltetrahydrofolate + NADPH in the cytosol. Methylenetetrahydrofolate dehydrogenase (NADP) (EC 1.5.1.5), encoded by WP_020574334.1 or WP_020575653.1.
- H2O + 5,10-Methenyltetrahydrofolate => 5-Formyltetrahydrofolate + H+ in the cytosol. Tetrahydrofolate aminomethyltransferase (EC 2.1.2.10), encoded by WP_020573624.1.
- 5-Formyltetrahydrofolate + ATP => ADP + 5,10-Methenyltetrahydrofolate + Phosphate in the cytosol. 5 formethyltetrahydrofolate cyclo ligase (EC 6.3.3.2), encoded by WP_020575958.1.
- 5,10-Methylenetetrahydrofolate + NAD+ => 5,10-Methenyltetrahydrofolate + NADH in the cytosol. Methylenetetrahydrofolate dehydrogenase  NAD (EC 1.5.1.15), encoded by WP_020575653.1.
- 2 H+ + 5,10-Methylenetetrahydrofolate + NADPH => 5-Methyltetrahydrofolate + NADP+ in the cytosol. 5 10 methylenetetrahydrofolatereductase  NADPH (EC 1.5.1.20), encoded by WP_020573411.1.

Genes: WP_020574477.1, WP_020579450.1, WP_020580248.1, WP_084678679.1, WP_020573300.1, WP_020575958.1, WP_020575654.1, WP_020574334.1, WP_020578689.1, WP_020580404.1, WP_020573575.1, WP_020574333.1, WP_020575653.1, WP_020573411.1, WP_020573624.1